Organism: Bifidobacterium felsineum. Proteins placed by automatic annotation (unreviewed entries).

Sub-pathway: 2-amino-4-hydroxy-6-hydroxymethyl-7,8-dihydropteridine diphosphate from 7,8-dihydroneopterin triphosphate
Step 4 of 4: 2-amino-4-hydroxy-6-hydroxymethyldihydropteridine diphosphokinase (EC 2.7.6.3); dihydroneopterin aldolase (EC 4.1.2.25). Genes: CSQ86_02655 (A0A2M9HMB5)
  6-hydroxymethyl-7,8-dihydropterin + ATP = (7,8-dihydropterin-6-yl)methyl diphosphate + AMP + H(+) [RHEA:11412]
  7,8-dihydroneopterin = 6-hydroxymethyl-7,8-dihydropterin + glycolaldehyde [RHEA:10540]

Sub-pathway: 7,8-dihydrofolate from 2-amino-4-hydroxy-6-hydroxymethyl-7,8-dihydropteridine diphosphate and 4-aminobenzoate
Step 1 of 2: dihydropteroate synthase (EC 2.5.1.15). Genes: folP (CSQ86_02650, A0A2M9HMD6)
  (7,8-dihydropterin-6-yl)methyl diphosphate + 4-aminobenzoate = 7,8-dihydropteroate + diphosphate [RHEA:19949]

Not placed at a step:
Other members. Genes: CSQ86_02545 (A0A2M9HMC6)

Pathway: tetrahydrofolate biosynthesis (cofactor biosynthesis) in Bifidobacterium felsineum.
